A KEGG organism pathway
Organism: Thermomonospora curvata (Prokaryotes > Bacteria > Actinomycetota > Thermomonospora)
Derived from the reference map by orthology, which does not show that the pathway is active here.

[Reactions]
epsilon-Caprolactone => 6-Hydroxyhexanoic acid. epsilon-Caprolactone + H2O <=> 6-Hydroxyhexanoic acid (R03751, EC 3.1.1.83). Catalysed by epsilon-lactone hydrolase: Tcur_1094, Tcur_2742, Tcur_4453.
Adipyl-CoA => 5-Carboxy-2-pentenoyl-CoA. Adipyl-CoA + FAD <=> 5-Carboxy-2-pentenoyl-CoA + FADH2 (R06943, EC 1.3.99.-). Catalysed by acyl-CoA dehydrogenase: Tcur_4367.
5-Carboxy-2-pentenoyl-CoA => (3S)-3-Hydroxyadipyl-CoA. 5-Carboxy-2-pentenoyl-CoA + H2O <=> (3S)-3-Hydroxyadipyl-CoA (R06942, EC 4.2.1.17). Catalysed by enoyl-CoA hydratase: Tcur_2497.
Cyclohexane => Cyclohexanol. Cyclohexane + Oxygen + NADH + H+ <=> Cyclohexanol + NAD+ + H2O (R06945, EC 1.14.15.3). Catalysed by alkane 1-monooxygenase: Tcur_0560.

The pathway described above: Caprolactam degradation - Thermomonospora curvata
KEGG pathway tcu00930
Class: Metabolism > Xenobiotics biodegradation and metabolism
